Organism: Spirodela polyrhiza
Source: MapMan bin assignment (PLAZA 5.0)

TRNA dihydrouridine synthase (4):
Spipo11G0023400, Spipo11G0044200, Spipo12G0001700, Spipo15G0046600

MapMan bin: RNA processing > RNA modification > dihydrouridylation
Identifier: 16.5.4
Parent bin: RNA processing > RNA modification
Child terms with annotated genes: RNA processing > RNA modification > dihydrouridylation > tRNA dihydrouridine synthase (4)
